MapMan bin: Carbohydrate metabolism > sorbitol metabolism > aldose 6-phosphate reductase
Species: Setaria italica
Database: MapMan bin assignment (PLAZA 5.0)
Identifier: 3.5.1
Parent bin: Carbohydrate metabolism > sorbitol metabolism

Genes assigned to this bin (3):
- Seita.1G106100
- Seita.1G106200
- Seita.1G106500
